MapMan bin: Cellular respiration > glycolysis > cytosolic glycolysis > glyceraldehyde 3-phosphate dehydrogenase activities > NADP-dependent glyceraldehyde 3-phosphate dehydrogenase
Species: Zostera marina
Database: MapMan bin assignment (PLAZA 5.0)
Identifier: 2.1.1.4.2
Parent bin: Cellular respiration > glycolysis > cytosolic glycolysis > glyceraldehyde 3-phosphate dehydrogenase activities

Genes assigned to this bin (1):
- Zosma03g28230
